Cofactor and Prosthetic Group Biosynthesis in Methylobacterium phyllostachyos BL47
Subsystem of EMBL GEMs Methylobacterium phyllostachyos BL47, a genome-scale metabolic model of Methylobacterium phyllostachyos BL47. It holds 134 reactions and 124 genes.
The model file names no subsystems; reactions are grouped by the subsystem or pathway that their identifiers have in BiGG, VMH, KEGG or MetaCyc, so a group may be only a fragment of its pathway.

1. 4-amino-4-deoxychorismate synthase, EC 2.6.1.85
   Chorismate + L-Glutamine → 4-amino-4-deoxychorismate + L-Glutamate  (cytosol)
   Genes: (WP_091715106.1 and WP_091716564.1) or (WP_091716562.1 and WP_091716564.1)

2. 4-aminobenzoate synthase, EC 4.1.3.38
   4-amino-4-deoxychorismate → 4-Aminobenzoate + H+ + Pyruvate  (cytosol)
   Genes: WP_091716560.1 or WP_091718597.1

3. Dihydropteroate synthase, EC 2.5.1.15
   4-Aminobenzoate + 6-hydroxymethyl-dihydropterin pyrophosphate → Dihydropteroate + Diphosphate  (cytosol)
   Genes: WP_091713898.1

4. Dihydrofolate synthase, EC 6.3.2.17
   ATP + Dihydropteroate + L-Glutamate → ADP + 7,8-Dihydrofolate + H+ + Phosphate  (cytosol)
   Genes: WP_091713898.1 or WP_091714917.1

5. Dihydrofolate reductase, EC 1.5.1.3
   7,8-Dihydrofolate + H+ + Nicotinamide adenine dinucleotide phosphate - reduced ⇌ Nicotinamide adenine dinucleotide phosphate + 5,6,7,8-Tetrahydrofolate  (cytosol)
   Genes: WP_091718228.1

6. 1-deoxy-D-xylulose 5-phosphate synthase, EC 2.2.1.7
   Glyceraldehyde 3-phosphate + H+ + Pyruvate → CO2 + 1-deoxy-D-xylulose 5-phosphate  (cytosol)
   Genes: WP_091720219.1 or WP_091720996.1

7. 1-deoxy-D-xylulose reductoisomerase, EC 1.1.1.267
   1-deoxy-D-xylulose 5-phosphate + H+ + Nicotinamide adenine dinucleotide phosphate - reduced → 2-C-methyl-D-erythritol 4-phosphate + Nicotinamide adenine dinucleotide phosphate  (cytosol)
   Genes: WP_091712644.1

8. 2-C-methyl-D-erythritol 4-phosphate cytidylyltransferase, EC 2.7.7.60
   2-C-methyl-D-erythritol 4-phosphate + CTP + H+ → 4-(cytidine 5'-diphospho)-2-C-methyl-D-erythritol + Diphosphate  (cytosol)

9. 4-(cytidine 5'-diphospho)-2-C-methyl-D-erythritol kinase, EC 2.7.1.148
   4-(cytidine 5'-diphospho)-2-C-methyl-D-erythritol + ATP → 2-phospho-4-(cytidine 5'-diphospho)-2-C-methyl-D-erythritol + ADP + H+  (cytosol)
   Genes: WP_091712760.1

10. 2-C-methyl-D-erythritol 2,4-cyclodiphosphate synthase, EC 4.6.1.12
   2-phospho-4-(cytidine 5'-diphospho)-2-C-methyl-D-erythritol → 2-C-methyl-D-erythritol 2,4-cyclodiphosphate + CMP  (cytosol)
   Genes: WP_091715620.1

11. 2C-methyl-D-erythritol 2,4 cyclodiphosphate dehydratase
   2-C-methyl-D-erythritol 2,4-cyclodiphosphate + Nicotinamide adenine dinucleotide - reduced → 1-hydroxy-2-methyl-2-(E)-butenyl 4-diphosphate + H2O + Nicotinamide adenine dinucleotide  (cytosol)
   Genes: WP_091719991.1 or WP_091720947.1

12. 1-hydroxy-2-methyl-2-(E)-butenyl 4-diphosphate reductase (dmpp), EC 1.17.1.2
   H+ + 1-hydroxy-2-methyl-2-(E)-butenyl 4-diphosphate + Nicotinamide adenine dinucleotide - reduced → Dimethylallyl diphosphate + H2O + Nicotinamide adenine dinucleotide  (cytosol)
   Genes: WP_091716374.1 or WP_091721181.1

13. Dimethylallyltranstransferase, EC 2.5.1.1
   Dimethylallyl diphosphate + Isopentenyl diphosphate → Geranyl diphosphate + Diphosphate  (cytosol)
   Genes: WP_091713107.1 or WP_091713343.1 or WP_091716022.1

14. Geranyltranstransferase, EC 2.5.1.10
   Geranyl diphosphate + Isopentenyl diphosphate → Farnesyl diphosphate + Diphosphate  (cytosol)
   Genes: WP_091713107.1 or WP_091713343.1 or WP_091715081.1 or WP_091716022.1

15. Heme O synthase, EC 2.5.1.-
   Farnesyl diphosphate + H2O + Protoheme → Heme O + Diphosphate  (cytosol)
   Genes: WP_091714154.1

16. Octaprenyl pyrophosphate synthase, EC 2.5.1.90
   Farnesyl diphosphate + 5 Isopentenyl diphosphate → All-trans-Octaprenyl diphosphate + 5 Diphosphate  (cytosol)
   Genes: WP_091713107.1

17. 1,4-dihydroxy-2-naphthoate octaprenyltransferase
   1,4-Dihydroxy-2-naphthoate + All-trans-Octaprenyl diphosphate → 2-Demethylmenaquinone 8 + CO2 + H+ + Diphosphate  (cytosol)

18. S-adenosylmethione:2-demethylmenaquinone methyltransferase
   2-Demethylmenaquinone 8 + S-Adenosyl-L-methionine → S-Adenosyl-L-homocysteine + H+ + Menaquinone 8  (cytosol)
   Genes: WP_091715022.1 or WP_091717498.1 or WP_091720636.1

19. Undecaprenyl diphosphate synthase, EC 2.5.1, 2.5.1.31, 2.5.1.
   Farnesyl diphosphate + 8 Isopentenyl diphosphate → 8 Diphosphate + Undecaprenyl diphosphate  (cytosol)
   Genes: WP_091719206.1

20. 1-hydroxy-2-methyl-2-(E)-butenyl 4-diphosphate reductase (ipdp), EC 1.17.1.2
   H+ + 1-hydroxy-2-methyl-2-(E)-butenyl 4-diphosphate + Nicotinamide adenine dinucleotide - reduced → H2O + Isopentenyl diphosphate + Nicotinamide adenine dinucleotide  (cytosol)
   Genes: WP_091716374.1 or WP_091721181.1

21. Pyridoxine 5'-phosphate synthase
   1-deoxy-D-xylulose 5-phosphate + Nicotinamide adenine dinucleotide + O-Phospho-4-hydroxy-L-threonine → CO2 + H+ + 2 H2O + Nicotinamide adenine dinucleotide - reduced + Pyridoxine 5'-phosphate + Phosphate  (cytosol)
   Genes: WP_091712667.1 and WP_091713461.1

22. Pyridoxine 5'-phosphate oxidase, EC 1.4.3.5
   O2 + Pyridoxine 5'-phosphate → Hydrogen peroxide + Pyridoxal 5'-phosphate  (cytosol)
   Genes: WP_091712527.1 or WP_091720035.1

23. D-alanine transaminase
   D-Alanine + Pyridoxal 5'-phosphate → Pyridoxamine 5'-phosphate + Pyruvate  (cytosol)
   Genes: WP_091720077.1

24. Hypothetical enyme, EC 3.1.3.74
   H2O + Pyridoxamine 5'-phosphate → Phosphate + Pyridoxamine  (cytosol)

25. Pyridoxamine kinase, EC 2.7.1.35
   ATP + Pyridoxamine → ADP + H+ + Pyridoxamine 5'-phosphate  (cytosol)
   Genes: WP_091715218.1

26. Pyridoxamine 5'-phosphate oxidase, EC 1.4.3.5
   H2O + O2 + Pyridoxamine 5'-phosphate → Hydrogen peroxide + Ammonium + Pyridoxal 5'-phosphate  (cytosol)
   Genes: WP_091712527.1 or WP_091720035.1

27. Alanine transaminase
   L-Alanine + Pyridoxal 5'-phosphate → Pyridoxamine 5'-phosphate + Pyruvate  (cytosol)
   Genes: WP_091720077.1

28. Pyridoxal 5-phosphate phosphatase, EC 3.1.3.74
   H2O + Pyridoxal 5'-phosphate → Phosphate + Pyridoxal  (cytosol)
   Genes: WP_091715218.1 or WP_091721435.1

29. Pyridoxal kinase, EC 2.7.1.35
   ATP + Pyridoxal → ADP + H+ + Pyridoxal 5'-phosphate  (cytosol)
   Genes: WP_091715218.1

30. Pyridoxine 5-phosphate phosphatase, EC 3.1.3.74
   H2O + Pyridoxine 5'-phosphate → Phosphate + Pyridoxine  (cytosol)
   Genes: WP_091715218.1 or WP_091721435.1

31. Pyridoxine kinase, EC 2.7.1.35
   ATP + Pyridoxine → ADP + H+ + Pyridoxine 5'-phosphate  (cytosol)
   Genes: WP_091715218.1

32. Thiazole phosphate synthesis
   ATP + L-Cysteine + 1-deoxy-D-xylulose 5-phosphate + L-Tyrosine → 4-Methyl-5-(2-phosphoethyl)-thiazole + L-Alanine + AMP + CO2 + H+ + H2O + Diphosphate + 4-Hydroxy-benzyl alcohol  (cytosol)
   Genes: WP_091713395.1 or WP_091720140.1

33. Thiamine-phosphate diphosphorylase, EC 2.5.1.3
   2-Methyl-4-amino-5-hydroxymethylpyrimidine diphosphate + 4-Methyl-5-(2-phosphoethyl)-thiazole + H+ → Diphosphate + Thiamin monophosphate  (cytosol)
   Genes: WP_091715309.1 or WP_091715311.1

34. Thiamine-phosphate kinase, EC 2.7.4.16
   ATP + Thiamin monophosphate → ADP + Thiamine diphosphate  (cytosol)
   Genes: WP_091719228.1 or WP_091720140.1

35. Thiazole phosphate synthesis
   ATP + Dehydroglycine + 1-deoxy-D-xylulose 5-phosphate + H+ + IscS with bound sulfur + Nicotinamide adenine dinucleotide phosphate - reduced → 4-Methyl-5-(2-phosphoethyl)-thiazole + AMP + CO2 + 2 H2O + IscS sulfur acceptor protein + Nicotinamide adenine dinucleotide phosphate + Diphosphate  (cytosol)
   Genes: (WP_091713203.1 and WP_091713394.1 and WP_091713397.1 and WP_091714699.1) or (WP_091713394.1 and WP_091713397.1 and WP_091714017.1 and WP_091714699.1)

36. ISC Cysteine desulfuration
   L-Cysteine + IscS sulfur acceptor protein → L-Alanine + IscS with bound sulfur  (cytosol)
   Genes: WP_091713203.1 or WP_091714017.1

37. MoaD sulfuration (nadh, assumed)
   IscS with bound sulfur + MoaD Protein with bound AMP + Nicotinamide adenine dinucleotide - reduced → AMP + IscS sulfur acceptor protein + MoaD Protein with thiocarboxylate + Nicotinamide adenine dinucleotide  (cytosol)

38. Molybdopterin synthase
   Cyclic pyranopterin monophosphate + Cu2+ + 2 MoaD Protein with thiocarboxylate → 5 H+ + 2 MoaD Protein with carboxylate + Molybdopterin  (cytosol)
   Genes: WP_091712696.1 and WP_091720185.1

39. Molybdopterin synthase sulfurylase
   ATP + H+ + MoaD Protein with carboxylate → MoaD Protein with bound AMP + Diphosphate  (cytosol)
   Genes: WP_091720489.1

40. Molybdopterin adenylyltransferase, EC 2.7.7.75
   ATP + H+ + Molybdopterin → Adenylated molybdopterin + Diphosphate  (cytosol)
   Genes: WP_091718664.1

41. Bis-molybdenum cofactor synthase
   Molybdenum cofactor + Adenylated molybdopterin → AMP + Bis-molybdenum cofactor + Cu2+  (cytosol)
   Genes: WP_091714611.1 or WP_091718076.1

42. Bis-molybdopterin guanine dinucleotide synthase (single GDP)
   Bis-molybdenum cofactor + GTP + H+ → Bis-molybdopterin mono-guanine dinucleotide + Diphosphate  (cytosol)
   Genes: WP_091715577.1

43. Bis-molybdopterin guanine dinucleotide synthase
   Bis-molybdopterin mono-guanine dinucleotide + GTP + H+ → Bis-molybdopterin guanine dinucleotide + Diphosphate  (cytosol)
   Genes: WP_091715577.1

44. Molybdenum cofactor synthase
   2 H+ + Molybdate + Adenylated molybdopterin → AMP + Cu2+ + H2O + Molybdenum cofactor  (cytosol)
   Genes: WP_091714611.1 or WP_091718076.1

45. Gamma-glutamylcysteine synthetase, EC 6.3.2.2
   ATP + L-Cysteine + L-Glutamate → ADP + Gamma-L-Glutamyl-L-cysteine + H+ + Phosphate  (cytosol)

46. Glutathione synthetase, EC 6.3.2.3
   ATP + Gamma-L-Glutamyl-L-cysteine + Glycine → ADP + Reduced glutathione + H+ + Phosphate  (cytosol)
   Genes: WP_091719082.1

47. Glutathione oxidoreductase, EC 1.8.1.7
   Oxidized glutathione + H+ + Nicotinamide adenine dinucleotide phosphate - reduced ⇌ 2 Reduced glutathione + Nicotinamide adenine dinucleotide phosphate  (cytosol)
   Genes: WP_091720562.1

48. Glutamyl-tRNA synthetase, EC 6.1.1.24
   ATP + L-Glutamate + TRNA (Glu) → AMP + L-Glutamyl-tRNA(Glu) + Diphosphate  (cytosol)
   Genes: WP_091713053.1 or WP_091715395.1 or WP_091723055.1

49. Glutamyl-tRNA reductase, EC 1.2.1.70
   L-Glutamyl-tRNA(Glu) + H+ + Nicotinamide adenine dinucleotide phosphate - reduced → L-Glutamate 1-semialdehyde + Nicotinamide adenine dinucleotide phosphate + TRNA (Glu)  (cytosol)

50. Glutamate-1-semialdehyde aminotransferase, EC 5.4.3.8
   L-Glutamate 1-semialdehyde ⇌ 5-Amino-4-oxopentanoate  (cytosol)
   Genes: WP_091713821.1

51. Porphobilinogen synthase, EC 4.2.1.24
   2 5-Amino-4-oxopentanoate → H+ + 2 H2O + Porphobilinogen  (cytosol)
   Genes: WP_091715760.1

52. Hydroxymethylbilane synthase, EC 4.3.1.8
   H2O + 4 Porphobilinogen → Hydroxymethylbilane + 4 Ammonium  (cytosol)
   Genes: WP_091715995.1

53. Uroporphyrinogen-III synthase, EC 4.2.1.75
   Hydroxymethylbilane → H2O + Uroporphyrinogen III  (cytosol)

54. Uroporphyrinogen methyltransferase, EC 2.1.1.107
   2 S-Adenosyl-L-methionine + Uroporphyrinogen III → 2 S-Adenosyl-L-homocysteine + Dihydrosirohydrochlorin + H+  (cytosol)
   Genes: WP_091715877.1 or WP_091719470.1

55. Sirohydrochlorin dehydrogenase (NAD), EC 1.3.1.76
   Dihydrosirohydrochlorin + Nicotinamide adenine dinucleotide → H+ + Nicotinamide adenine dinucleotide - reduced + Sirohydrochlorin  (cytosol)
   Genes: WP_091715877.1 or WP_091719470.1

56. Sirohydrochlorin ferrochelatase, EC 4.99.1.4
   Fe2+ + Sirohydrochlorin → 3 H+ + Siroheme  (cytosol)
   Genes: WP_091715877.1 or WP_091719470.1

57. SHCHD3
   Dihydrosirohydrochlorin + Nicotinamide adenine dinucleotide → H+ + Nicotinamide adenine dinucleotide - reduced + Sirohydrochlorin 2  (cytosol)
   Genes: WP_091715877.1

58. Uroporphyrinogen decarboxylase (uroporphyrinogen III), EC 4.1.1.37
   4 H+ + Uroporphyrinogen III → 4 CO2 + Coproporphyrinogen III  (cytosol)
   Genes: WP_091716388.1

59. Coproporphyrinogen oxidase (O2 required), EC 1.3.3.3
   Coproporphyrinogen III + 2 H+ + O2 → 2 CO2 + 2 H2O + Protoporphyrinogen IX  (cytosol)
   Genes: WP_091715875.1 or WP_091718091.1

60. Protoporphyrinogen oxidase (aerobic), EC 1.3.3.4
   1.5 O2 + Protoporphyrinogen IX → 3 H2O + Protoporphyrin  (cytosol)
   Genes: WP_091714329.1 or WP_091716389.1

61. Ferrochelatase, EC 4.99.1.1
   Fe2+ + Protoporphyrin → 2 H+ + Protoheme  (cytosol)
   Genes: WP_091713146.1

62. Oxygen Independent coproporphyrinogen-III oxidase, EC 1.3.99.22
   2 S-Adenosyl-L-methionine + Coproporphyrinogen III → 2 CO2 + 2 5'-Deoxyadenosine + 2 L-Methionine + Protoporphyrinogen IX  (cytosol)
   Genes: WP_091715875.1

63. 5'-deoxyadenosine nuclosidase
   5'-Deoxyadenosine + H2O → 5'-deoxyribose + Adenine  (cytosol)

64. O-Phospho-4-hydroxy-L-threonine:2-oxoglutarate aminotransferase, EC 2.6.1.52
   L-Glutamate + 2-Oxo-3-hydroxy-4-phosphobutanoate ⇌ 2-Oxoglutarate + O-Phospho-4-hydroxy-L-threonine  (cytosol)

65. 4-Hydroxy-L-threonine synthase, EC 4.2.3.1
   H2O + O-Phospho-4-hydroxy-L-threonine → 4-Hydroxy-L-threonine + Phosphate  (cytosol)
   Genes: WP_091717811.1

66. S-adenosylmethione:2-demthylmenaquinole methyltransferase (menaquinone 8), EC 2.1.1.163
   2-Demethylmenaquinol 8 + S-Adenosyl-L-methionine → S-Adenosyl-L-homocysteine + H+ + Menaquinol 8  (cytosol)
   Genes: WP_091713817.1 or WP_091720636.1

67. 4-amino-2-methyl-5-phosphomethylpyrimidine synthetase
   5-amino-1-(5-phospho-D-ribosyl)imidazole + H2O → 4-Amino-2-methyl-5-phosphomethylpyrimidine + 2 Formate + 4 H+  (cytosol)
   Genes: WP_091714737.1

68. Phosphomethylpyrimidine kinase, EC 2.7.4.7
   4-Amino-2-methyl-5-phosphomethylpyrimidine + ATP → 2-Methyl-4-amino-5-hydroxymethylpyrimidine diphosphate + ADP  (cytosol)
   Genes: WP_091715309.1

69. 2-Methyl-4-amino-5-hydroxymethylpyrimidine diphosphatase
   2-Methyl-4-amino-5-hydroxymethylpyrimidine diphosphate + H2O → 4-Amino-2-methyl-5-phosphomethylpyrimidine + H+ + Phosphate  (cytosol)
   Genes: WP_091721435.1

70. 4-amino-2-methyl-5-phosphomethylpyrimidine synthetase
   5-amino-1-(5-phospho-D-ribosyl)imidazole + H2O + Nicotinamide adenine dinucleotide → 4-Amino-2-methyl-5-phosphomethylpyrimidine + 2 Formate + 3 H+ + Nicotinamide adenine dinucleotide - reduced  (cytosol)
   Genes: WP_091714737.1

71. L-aspartate oxidase, EC 1.5.99
   L-Aspartate + Fumarate → H+ + Iminoaspartate + Succinate  (cytosol)
   Genes: WP_091712452.1

72. Quinolinate synthase, EC 2.5.1.72
   Dihydroxyacetone phosphate + Iminoaspartate → 2 H2O + Phosphate + Quinolinate  (cytosol)
   Genes: WP_091713065.1

73. Nicotinate-nucleotide diphosphorylase (carboxylating), EC 2.4.2.19
   2 H+ + 5-Phospho-alpha-D-ribose 1-diphosphate + Quinolinate → CO2 + Nicotinate D-ribonucleotide + Diphosphate  (cytosol)
   Genes: WP_091712451.1

74. Biotin synthase (ala-L producing)
   L-Cysteine + Dethiobiotin → L-Alanine + Biotin + 2 H+  (cytosol)
   Genes: WP_091714984.1

75. Biotin synthase, EC 2.8.1.6
   Dethiobiotin + 2 Sulfur ⇌ Biotin + Hydrogen sulfide  (cytosol)

76. Biotin synthase, EC 2.8.1.6
   S-Adenosyl-L-methionine + Dethiobiotin + Sulfur → Biotin + 5'-Deoxyadenosine + H+ + L-Methionine  (cytosol)
   Genes: WP_091714984.1

77. Chorismate pyruvate lyase, EC 4.1.3.40
   Chorismate → 4-Hydroxybenzoate + Pyruvate  (cytosol)

78. Cyclic pyranopterin monophosphate synthase, EC 4.1.99.18
   GTP + H2O → Cyclic pyranopterin monophosphate + Diphosphate  (cytosol)

79. 3,4-Dihydroxy-2-butanone-4-phosphate synthase, EC 4.1.99.12
   D-Ribulose 5-phosphate → 3,4-dihydroxy-2-butanone 4-phosphate + Formate + H+  (cytosol)
   Genes: WP_091716213.1

80. Riboflavin synthase, EC 2.5.1.78
   4-(1-D-Ribitylamino)-5-aminouracil + 3,4-dihydroxy-2-butanone 4-phosphate → 6,7-Dimethyl-8-(1-D-ribityl)lumazine + 2 H2O + Phosphate  (cytosol)
   Genes: WP_091720145.1

81. Riboflavin synthase, EC 2.5.1.9
   2 6,7-Dimethyl-8-(1-D-ribityl)lumazine → 4-(1-D-Ribitylamino)-5-aminouracil + Riboflavin  (cytosol)
   Genes: WP_091720084.1 or WP_091720145.1

82. Riboflavin kinase, EC 2.7.1.26
   ATP + Riboflavin → ADP + FMN + H+  (cytosol)
   Genes: WP_091717401.1 or WP_091719053.1

83. FMN adenylyltransferase, EC 2.7.7.2
   ATP + FMN + H+ → Flavin adenine dinucleotide oxidized + Diphosphate  (cytosol)
   Genes: WP_091719053.1

84. FMN reductase, EC 1.5.1.42
   FMN + H+ + Nicotinamide adenine dinucleotide - reduced → Reduced FMN + Nicotinamide adenine dinucleotide  (cytosol)
   Genes: WP_091717878.1 or WP_091719741.1 or WP_091719856.1 or WP_091720715.1

85. FMN reductase, EC 1.5.1.39
   FMN + H+ + Nicotinamide adenine dinucleotide phosphate - reduced → Reduced FMN + Nicotinamide adenine dinucleotide phosphate  (cytosol)
   Genes: WP_091717878.1 or WP_091719741.1 or WP_091720715.1

86. 1,4-dihydroxy-2-napthoyl-CoA synthase
   H+ + O-Succinylbenzoyl-CoA → 1,4-dihydroxy-2-napthoyl-CoA + H2O  (cytosol)

87. 1,4-dihydroxy-2-napthoyl-CoA thioesterase
   1,4-dihydroxy-2-napthoyl-CoA + H2O → Coenzyme A + 1,4-Dihydroxy-2-naphthoate + H+  (cytosol)
   Genes: WP_091713124.1

88. Erythrose 4-phosphate dehydrogenase, EC 1.2.1.72
   D-Erythrose 4-phosphate + H2O + Nicotinamide adenine dinucleotide ⇌ 4-Phospho-D-erythronate + 2 H+ + Nicotinamide adenine dinucleotide - reduced  (cytosol)
   Genes: WP_091714363.1

89. Erythronate 4-phosphate (4per) dehydrogenase, EC 1.1.1.290
   4-Phospho-D-erythronate + Nicotinamide adenine dinucleotide ⇌ H+ + Nicotinamide adenine dinucleotide - reduced + 2-Oxo-3-hydroxy-4-phosphobutanoate  (cytosol)

90. GDP diphosphokinase, EC 2.7.6.5
   ATP + GDP → AMP + H+ + Guanosine 3',5'-bis(diphosphate)  (cytosol)
   Genes: WP_091720665.1 or WP_091722066.1

91. Guanosine-3',5'-bis(diphosphate) 3'-diphosphatase, EC 3.1.7.2
   H2O + Guanosine 3',5'-bis(diphosphate) → GDP + Diphosphate  (cytosol)
   Genes: WP_091720665.1 or WP_091722066.1

92. Glutathione hydralase (periplasmic), EC 3.4.19, 3.4.19.13
   Reduced glutathione + H2O → Cys-Gly + L-Glutamate  (periplasm)
   Genes: WP_091717634.1

93. GTP cyclohydrolase I, EC 3.5.4.16
   GTP + H2O → 2-Amino-4-hydroxy-6-(erythro-1,2,3-trihydroxypropyl)dihydropteridine triphosphate + Formate + H+  (cytosol)
   Genes: WP_091718153.1 or WP_091721707.1

94. Dihydroneopterin triphosphate pyrophosphatase, EC 3.6.1.67
   2-Amino-4-hydroxy-6-(erythro-1,2,3-trihydroxypropyl)dihydropteridine triphosphate + H2O → Dihydroneopterin monophosphate + H+ + Diphosphate  (cytosol)
   Genes: WP_091714268.1 or WP_091715251.1 or WP_091717231.1 or WP_091718078.1

95. Dihydroneopterin monophosphate dephosphorylase, EC 3.6.1.-
   Dihydroneopterin monophosphate + H2O → Dihydroneopterin + Phosphate  (cytosol)
   Genes: WP_091714268.1 or WP_091715251.1

96. Dihydroneopterin aldolase reversible, EC 4.1.2.25
   Dihydroneopterin ⇌ 6-hydroxymethyl dihydropterin + Glycolaldehyde  (cytosol)

97. 6-hydroxymethyl-dihydropterin pyrophosphokinase, EC 2.7.6.3
   6-hydroxymethyl dihydropterin + ATP → 6-hydroxymethyl-dihydropterin pyrophosphate + AMP + H+  (cytosol)
   Genes: WP_091713523.1

98. GTP cyclohydrolase II (25drapp), EC 3.5.4.25
   GTP + 3 H2O → 2,5-Diamino-6-(ribosylamino)-4-(3H)-pyrimidinone 5'-phosphate + Formate + 2 H+ + Diphosphate  (cytosol)
   Genes: WP_091716213.1

99. Diaminohydroxyphosphoribosylaminopryrimidine deaminase (25drapp), EC 3.5.4.26
   2,5-Diamino-6-(ribosylamino)-4-(3H)-pyrimidinone 5'-phosphate + H+ + H2O → 5-Amino-6-(5'-phosphoribosylamino)uracil + Ammonium  (cytosol)
   Genes: WP_091720082.1

100. 5-amino-6-(5-phosphoribosylamino)uracil reductase, EC 1.1.1.193
   5-Amino-6-(5'-phosphoribosylamino)uracil + H+ + Nicotinamide adenine dinucleotide phosphate - reduced → 5-Amino-6-(5'-phosphoribitylamino)uracil + Nicotinamide adenine dinucleotide phosphate  (cytosol)
   Genes: WP_091720082.1

101. Pyrimidine phosphatase, EC 3.1.3.-
   5-Amino-6-(5'-phosphoribitylamino)uracil + H2O → 4-(1-D-Ribitylamino)-5-aminouracil + Phosphate  (cytosol)

102. GTP diphosphokinase, EC 2.7.6.5
   ATP + GTP → AMP + Guanosine 3'-diphosphate 5'-triphosphate + H+  (cytosol)
   Genes: WP_091722066.1

103. Guanosine 3'-diphosphate 5'-triphosphate 3'-diphosphatase, EC 3.1.7.2
   Guanosine 3'-diphosphate 5'-triphosphate + H2O → GTP + Diphosphate  (cytosol)
   Genes: WP_091720665.1

104. Hydroxymethylpyrimidine kinase (ATP), EC 2.7.1.49
   4-Amino-5-hydroxymethyl-2-methylpyrimidine + ATP → 4-Amino-2-methyl-5-phosphomethylpyrimidine + ADP + H+  (cytosol)
   Genes: WP_091715218.1 or WP_091715309.1

105. Isochorismate synthase, EC 5.4.4.2
   Chorismate ⇌ Isochorismate  (cytosol)

106. Isochorismatase, EC 3.3.2.1
   H2O + Isochorismate → 2,3-Dihydro-2,3-dihydroxybenzoate + Pyruvate  (cytosol)

107. 2,3-dihydro-2,3-dihydroxybenzoate dehydrogenase, EC 1.3.1.28
   2,3-Dihydro-2,3-dihydroxybenzoate + Nicotinamide adenine dinucleotide ⇌ 2,3-Dihydroxybenzoate + H+ + Nicotinamide adenine dinucleotide - reduced  (cytosol)
   Genes: WP_091719885.1

108. 2,3-dihydroxybenzoate adenylate synthase, EC 2.7.7.58
   2,3-Dihydroxybenzoate + ATP + H+ → (2,3-Dihydroxybenzoyl)adenylate + Diphosphate  (cytosol)

109. Enterochelin synthase
   3 (2,3-Dihydroxybenzoyl)adenylate + 3 L-seryl-AMP → 6 AMP + Enterochelin + 6 H+  (cytosol)

110. Lipoyl(octanoyl) transferase
   H+ + Octanoyl-ACP (n-C8:0ACP) → Acyl carrier protein + Octanoate (protein bound)  (cytosol)
   Genes: WP_091721531.1

111. Lipoate synthase
   [4Fe-4S] iron-sulfur cluster + 2 S-Adenosyl-L-methionine + H+ + Nicotinamide adenine dinucleotide + Octanoate (protein bound) → [2Fe-2S] iron-sulfur cluster + 2 5'-Deoxyadenosine + 2 Fe2+ + Lipoate (protein bound) + 2 L-Methionine + Nicotinamide adenine dinucleotide - reduced  (cytosol)
   Genes: WP_091715627.1

112. Biotin synthase
   [2Fe-2S] iron-sulfur cluster + S-Adenosyl-L-methionine + Dethiobiotin → [2Fe-1S] desulfurated iron-sulfur cluster + Biotin + 5'-Deoxyadenosine + H+ + L-Methionine  (cytosol)
   Genes: WP_091714984.1

113. SUF [2Fe-2S] regeneration
   [2Fe-1S] desulfurated iron-sulfur cluster + ATP + H2O + SufBCD scaffold complex + SufSE with bound sulfur → ADP + 5 H+ + Phosphate + SufBCD with bound [2Fe-2S] cluster + SufSE sulfur acceptor complex  (cytosol)
   Genes: (WP_091713196.1 and WP_091713198.1 and WP_091713200.1 and WP_091713202.1 and WP_091717263.1) or (WP_091713198.1 and WP_091713200.1 and WP_091713202.1 and WP_091717263.1 and WP_091717613.1)

114. SUF [2Fe-2S] Synthesis II
   ATP + Flavin adenine dinucleotide reduced + 2 Fe2+ + H2O + SufBCD with bound [2Fe-2S] cluster + 2 SufSE with bound sulfur → ADP + Flavin adenine dinucleotide oxidized + 7 H+ + Phosphate + SufBCD with two bound [2Fe-2S] clusters + 2 SufSE sulfur acceptor complex  (cytosol)

115. SUF [4Fe-4S] Reduction
   Flavin adenine dinucleotide reduced + 2 H+ + SufBCD with two bound [2Fe-2S] clusters → Flavin adenine dinucleotide oxidized + SufBCD with bound [4Fe-4S] cluster  (cytosol)
   Genes: WP_091713198.1 and WP_091713200.1 and WP_091713202.1

116. SUF [4Fe-4S] Transfer
   4 H+ + SufBCD with bound [4Fe-4S] cluster → [4Fe-4S] iron-sulfur cluster + SufBCD scaffold complex  (cytosol)
   Genes: WP_091713198.1 and WP_091713200.1 and WP_091713202.1 and WP_091716094.1

117. SUF Cysteine desulfuration
   L-Cysteine + SufSE sulfur acceptor complex → L-Alanine + SufSE with bound sulfur  (cytosol)
   Genes: (WP_091713196.1 and WP_091717263.1) or (WP_091717263.1 and WP_091717613.1)

118. SUF [2Fe-2S] Transfer
   4 H+ + SufBCD with bound [2Fe-2S] cluster → [2Fe-2S] iron-sulfur cluster + SufBCD scaffold complex  (cytosol)
   Genes: WP_091713198.1 and WP_091713200.1 and WP_091713202.1 and WP_091716094.1

119. 3-methyl-2-oxobutanoate hydroxymethyltransferase, EC 2.1.2.11
   3-Methyl-2-oxobutanoate + H2O + 5,10-Methylenetetrahydrofolate → 2-Dehydropantoate + 5,6,7,8-Tetrahydrofolate  (cytosol)
   Genes: WP_091715326.1

120. 2-dehydropantoate 2-reductase, EC 1.1.1.169
   2-Dehydropantoate + H+ + Nicotinamide adenine dinucleotide phosphate - reduced → Nicotinamide adenine dinucleotide phosphate + (R)-Pantoate  (cytosol)
   Genes: WP_091714250.1 or WP_091717558.1

121. Pantothenate synthase, EC 6.3.2.1
   Beta-Alanine + ATP + (R)-Pantoate → AMP + H+ + (R)-Pantothenate + Diphosphate  (cytosol)
   Genes: WP_091716422.1

122. Pantothenate kinase, EC 2.7.1.33
   ATP + (R)-Pantothenate → D-4'-Phosphopantothenate + ADP + H+  (cytosol)
   Genes: WP_091721648.1

123. Phosphopantothenate-cysteine ligase, EC 6.3.2.5
   D-4'-Phosphopantothenate + CTP + L-Cysteine → N-((R)-4-Phosphopantothenoyl)-L-cysteine + CMP + H+ + Diphosphate  (cytosol)
   Genes: WP_091719208.1

124. Phosphopantothenoylcysteine decarboxylase, EC 4.1.1.36
   N-((R)-4-Phosphopantothenoyl)-L-cysteine + H+ → CO2 + Pantetheine 4'-phosphate  (cytosol)
   Genes: WP_091719208.1

125. Pantetheine-phosphate adenylyltransferase, EC 2.7.7.3
   ATP + H+ + Pantetheine 4'-phosphate → Dephospho-CoA + Diphosphate  (cytosol)
   Genes: WP_091715584.1

126. Dephospho-CoA kinase, EC 2.7.1.24
   ATP + Dephospho-CoA → ADP + Coenzyme A + H+  (cytosol)
   Genes: WP_091716399.1

127. NAD diphosphatase, EC 3.6.1.9
   H2O + Nicotinamide adenine dinucleotide → AMP + 2 H+ + NMN  (cytosol)
   Genes: WP_091713986.1 or WP_091719468.1

128. NAD kinase, EC 2.7.1.23
   ATP + Nicotinamide adenine dinucleotide → ADP + H+ + Nicotinamide adenine dinucleotide phosphate  (cytosol)
   Genes: WP_091715058.1

129. Nmn hydrolysis, EC 3.1.3.5
   H2O + NMN → Phosphate + N Ribosylnicotinamide C11H15N2O5  (extracellular space)
   Genes: WP_091715320.1

130. Nicotinamidase, EC 3.5.1.19
   H2O + Nicotinamide → Nicotinate + Ammonium  (cytosol)
   Genes: WP_091716774.1 or WP_091718439.1 or WP_091719783.1

131. Nicotinic acid mononucleotide pyrophosphorylase, EC 6.3.4.21
   ATP + H2O + Nicotinate + 5-Phospho-alpha-D-ribose 1-diphosphate → ADP + Nicotinate D-ribonucleotide + Phosphate + Diphosphate  (cytosol)
   Genes: WP_091715570.1

132. Ribosylnicotinamide kinase, EC 2.7.1.22
   ATP + N Ribosylnicotinamide C11H15N2O5 → ADP + H+ + NMN  (cytosol)
   Genes: WP_091712475.1

133. (L-seryl)adenylate synthase
   ATP + H+ + L-Serine ⇌ Diphosphate + L-seryl-AMP  (cytosol)
   Genes: WP_091712375.1 or WP_091717854.1

134. Tyrosine lyase, EC 4.1.99.19
   S-Adenosyl-L-methionine + Nicotinamide adenine dinucleotide phosphate - reduced + L-Tyrosine → P-Cresol + 5'-Deoxyadenosine + Dehydroglycine + H+ + L-Methionine + Nicotinamide adenine dinucleotide phosphate  (cytosol)
   Genes: WP_091713395.1

Genes: WP_091721435.1, WP_091717811.1, WP_091716560.1, WP_091718597.1, WP_091715106.1, WP_091716564.1, WP_091716562.1, WP_091720077.1, WP_091713817.1, WP_091720636.1, WP_091715022.1, WP_091717498.1, WP_091714737.1, WP_091720082.1, WP_091712452.1, WP_091714611.1, WP_091718076.1, WP_091715577.1, WP_091714984.1, WP_091712760.1, WP_091715875.1, WP_091718091.1, WP_091716213.1, WP_091719885.1, WP_091718228.1, WP_091713898.1, WP_091714917.1, WP_091713124.1, WP_091713107.1, WP_091713343.1, WP_091716022.1, WP_091716374.1, WP_091721181.1, WP_091714268.1, WP_091715251.1, WP_091717231.1, WP_091718078.1, WP_091716399.1, WP_091714250.1, WP_091717558.1, WP_091712644.1, WP_091720219.1, WP_091720996.1, WP_091714363.1, WP_091713146.1, WP_091719053.1, WP_091717878.1, WP_091719741.1, WP_091719856.1, WP_091720715.1, WP_091713821.1, WP_091720665.1, WP_091722066.1, WP_091713053.1, WP_091715395.1, WP_091723055.1, WP_091715081.1, WP_091720562.1, WP_091717634.1, WP_091719082.1, WP_091718153.1, WP_091721707.1, WP_091714154.1, WP_091715995.1, WP_091715218.1, WP_091715309.1, WP_091713523.1, WP_091713203.1, WP_091714017.1, WP_091721531.1, WP_091715627.1, WP_091719991.1, WP_091720947.1, WP_091715620.1, WP_091715326.1, WP_091718664.1, WP_091712696.1, WP_091720185.1, WP_091720489.1, WP_091713986.1, WP_091719468.1, WP_091715058.1, WP_091715570.1, WP_091715320.1, WP_091716774.1, WP_091718439.1, WP_091719783.1, WP_091712451.1, WP_091716422.1, WP_091712527.1, WP_091720035.1, WP_091712667.1, WP_091713461.1, WP_091721648.1, WP_091715760.1, WP_091719208.1, WP_091714329.1, WP_091716389.1, WP_091715584.1, WP_091713065.1, WP_091717401.1, WP_091720145.1, WP_091720084.1, WP_091712475.1, WP_091713196.1, WP_091713198.1, WP_091713200.1, WP_091713202.1, WP_091717263.1, WP_091717613.1, WP_091716094.1, WP_091712375.1, WP_091717854.1, WP_091715877.1, WP_091719470.1, WP_091713395.1, WP_091720140.1, WP_091713394.1, WP_091713397.1, WP_091714699.1, WP_091719228.1, WP_091715311.1, WP_091719206.1, WP_091716388.1